Polypeptide chain elongation in Sinorhizobium glycinis

Class: Protein biosynthesis. Proteins placed by automatic annotation (unreviewed entries).

Other members. Genes: efp (AU381_05750, A0A178Y200)
